Acetyl-CoA biosynthesis in Corynebacterium camporealensis

Class: Metabolic intermediate biosynthesis. Proteins placed by automatic annotation (unreviewed entries).

Sub-pathway: acetyl-CoA from acetate
Step 1 of 2: acetate kinase (EC 2.7.2.1). Genes: ackA (UL81_10295, A0A0F6QZR1)
  acetate + ATP = acetyl phosphate + ADP [RHEA:11352]
